Pyridoxal 5'-phosphate salvage in Aeromicrobium chenweiae

Class: Cofactor metabolism. Proteins placed by automatic annotation (unreviewed entries).

Sub-pathway: pyridoxal 5'-phosphate from pyridoxine 5'-phosphate
Step 1 of 1: pyridoxal 5'-phosphate synthase (EC 1.4.3.5). Genes: pdxH (C3E78_03460, A0A2S0WJ46)
  pyridoxine 5'-phosphate + O2 = pyridoxal 5'-phosphate + H2O2 [RHEA:15149]
  pyridoxamine 5'-phosphate + O2 + H2O = pyridoxal 5'-phosphate + H2O2 + NH4(+) [RHEA:15817]
